# Protein biosynthesis > translation initiation > Pre-Initiation Complex (PIC) module > eIF2 Met-tRNA binding factor activity > eIF2-GDP recycling complex (eIF2B) > component eIF2B-delta

Organism: Panicum hallii
Source: MapMan bin assignment (PLAZA 5.0)

Genes assigned to this bin (2):
- Pahal.3G500200
- Pahal.9G152500

Identifier: 17.4.1.2.3.4
Parent bin: Protein biosynthesis > translation initiation > Pre-Initiation Complex (PIC) module > eIF2 Met-tRNA binding factor activity > eIF2-GDP recycling complex (eIF2B)
